MapMan bin: RNA biosynthesis > transcriptional regulation > NIN-like  transcription factor superfamily > transcription factor (RKD)
Species: Davidia involucrata
Database: MapMan bin assignment (PLAZA 5.0)
Identifier: 15.5.6.1
Parent bin: RNA biosynthesis > transcriptional regulation > NIN-like  transcription factor superfamily

Genes assigned to this bin (9):
Dinv06254 Dinv08169 Dinv15528 Dinv19967 Dinv29267 Dinv29489 Dinv35343 Dinv38715 Dinv40181
